A KEGG organism pathway
Organism: Hippoglossus hippoglossus (Atlantic halibut) (Eukaryotes > Animals > Fishes > other Teleostei)
Projected from a reference pathway through KEGG orthologs, so not all of it need apply to this organism.

## Reactions
L-Cysteine => 3-Sulfino-L-alanine. L-Cysteine + Oxygen <=> 3-Sulfino-L-alanine (R00893, EC 1.13.11.20). Catalysed by cysteine dioxygenase: cdo1 (117767469).
L-Cysteate => Taurine. L-Cysteate <=> Taurine + CO2 (R01682, EC 4.1.1.15, 4.1.1.29). Catalysed by glutamate decarboxylase: gad1b (117778653), gad2 (117754194), 117754899; sulfinoalanine decarboxylase / aspartate 1-decarboxylase: csad (117764445).
Taurine => 5-L-Glutamyl-taurine. (5-L-Glutamyl)-peptide + Taurine <=> Peptide + 5-L-Glutamyl-taurine (R01687, EC 2.3.2.2). Catalysed by gamma-glutamyltranspeptidase / glutathione hydrolase: 117765333, 117759901; gamma-glutamyltranspeptidase / glutathione hydrolase / leukotriene-C4 hydrolase: ggt1b (117772003), 117772005, 117772006, ggt5a (117767799), ggt1a (117768225).
Taurine => Taurocholate. Choloyl-CoA + Taurine <=> CoA + Taurocholate (R03720, EC 2.3.1.65). Catalysed by bile acid-CoA:amino acid N-acyltransferase: 117761208.
3-Sulfino-L-alanine => Hypotaurine. 3-Sulfino-L-alanine <=> Hypotaurine + CO2 (R02466, EC 4.1.1.15, 4.1.1.29). Catalysed by glutamate decarboxylase: gad1b, gad2, 117754899; sulfinoalanine decarboxylase / aspartate 1-decarboxylase: csad.
Hypotaurine => Taurine. Hypotaurine + NADPH + H+ + Oxygen <=> Taurine + NADP+ + H2O (R12959, EC 1.8.1.-). Catalysed by dimethylaniline monooxygenase (N-oxide forming) / hypotaurine monooxygenase: 117760231, 117760232, 117760233, 117760234.
Cysteamine => Hypotaurine. Cysteamine + Oxygen <=> Hypotaurine (R02467, EC 1.13.11.19). Catalysed by cysteamine dioxygenase: adob (117776051), adoa (117752399).

## Compounds on the reference map, across all species
Pyruvate; Acetyl-CoA; L-Glutamate; 2-Oxoglutarate; Acetate; L-Alanine; Acetaldehyde; Sulfite; L-Cysteine; Acetyl phosphate; Taurine; L-Cysteate; Hypotaurine; Sulfoacetaldehyde; 3-Sulfino-L-alanine; Cysteamine; Taurocyamine; N-Phosphotaurocyamine; Taurocholate; 2-Hydroxyethanesulfonate; 5-L-Glutamyl-taurine; Aminoacetaldehyde; Sulfoacetate; Sulfoacetyl-CoA

This pathway is Taurine and hypotaurine metabolism - Hippoglossus hippoglossus (Atlantic halibut).
KEGG pathway hhip00430
Class: Metabolism > Metabolism of other amino acids

## Related pathways
Cysteine and methionine metabolism; Glutathione metabolism; Pyruvate metabolism; Sulfur metabolism
